Enterobacterial common antigen biosynthesis in Xenorhabdus ishibashii

Class: Bacterial outer membrane biogenesis. Proteins placed by automatic annotation (unreviewed entries).

Member: dTDP-4-amino-4,6-dideoxygalactose transaminase (EC 2.6.1.59). Genes: wecE (Xish_01428, A0A2D0KFQ0)
  dTDP-4-amino-4,6-dideoxy-alpha-D-galactose + 2-oxoglutarate = dTDP-4-dehydro-6-deoxy-alpha-D-glucose + L-glutamate [RHEA:10368]
Member: UDP-N-acetylglucosamine 2-epimerase (non-hydrolyzing) (EC 5.1.3.14). Genes: wecB (Xish_01433, A0A2D0KFP9)
  UDP-N-acetyl-alpha-D-glucosamine = UDP-N-acetyl-alpha-D-mannosamine [RHEA:17213]
Member: UDP-N-acetyl-D-mannosamine dehydrogenase (EC 1.1.1.336). Genes: wecC (Xish_01432, A0A2D0KFN6)
  UDP-N-acetyl-alpha-D-mannosamine + 2 NAD(+) + H2O = UDP-N-acetyl-alpha-D-mannosaminouronate + 2 NADH + 3 H(+) [RHEA:25780]
Member: UDP-N-acetylglucosamine--undecaprenyl-phosphate N-acetylglucosaminephosphotransferase (EC 2.7.8.33). Genes: wecA (Xish_01435, A0A2D0KFN8)
  di-trans,octa-cis-undecaprenyl phosphate + UDP-N-acetyl-alpha-D-glucosamine = N-acetyl-alpha-D-glucosaminyl-di-trans,octa-cis-undecaprenyl diphosphate + UMP [RHEA:28090]
Member: lipopolysaccharide N-acetylmannosaminouronosyltransferase (EC 2.4.1.180). Genes: wecG (Xish_01424, A0A2D0KFT2)
  UDP-N-acetyl-alpha-D-mannosaminouronate + N-acetyl-alpha-D-glucosaminyl-di-trans,octa-cis-undecaprenyl diphosphate = beta-D-ManNAcA-(1->4)-alpha-D-GlcNAc-di-trans,octa-cis-undecaprenyl diphosphate + UDP + H(+) [RHEA:28366]
Member: TDP-N-acetylfucosamine:lipid II N-acetylfucosaminyltransferase (EC 2.4.1.325). Genes: wecF (Xish_01426, A0A2D0KFN1)
  beta-D-ManNAcA-(1->4)-alpha-D-GlcNAc-di-trans,octa-cis-undecaprenyl diphosphate + dTDP-4-acetamido-4,6-dideoxy-alpha-D-galactose = alpha-D-FucNAc4-(1->4)-beta-D-ManNAcA-(1->4)-D-GlcNAc-undecaprenyl diphosphate + dTDP + H(+) [RHEA:28759]
Member: dTDP-4-amino-4,6-dideoxy-D-galactose acyltransferase (EC 2.3.1.210). Genes: wecD (Xish_01429, A0A2D0KG95)
  dTDP-4-amino-4,6-dideoxy-alpha-D-galactose + acetyl-CoA = dTDP-4-acetamido-4,6-dideoxy-alpha-D-galactose + CoA + H(+) [RHEA:34443]
Other members. Genes: wzyE (Xish_01425, A0A2D0KFM9), wzzE (Xish_01434, A0A2D0KFU2), wzxE (Xish_01427, A0A2D0KFZ4)
